A KEGG organism pathway
Organism: Stutzerimonas stutzeri CCUG 29243 (Prokaryotes > Bacteria > other Gammaproteobacteria > Stutzerimonas)
Derived from the reference map by orthology, which does not show that the pathway is active here.

Reactions:
- 3-Oxo-OPC8-CoA => OPC6-CoA. OPC6-CoA + Acetyl-CoA <=> CoA + 3-Oxo-OPC8-CoA (R07891, EC 2.3.1.16). Catalysed by acetyl-CoA acyltransferase: fadA (A458_12150), A458_13290.
- 3-Oxo-OPC6-CoA => OPC4-CoA. OPC4-CoA + Acetyl-CoA <=> CoA + 3-Oxo-OPC6-CoA (R07895, EC 2.3.1.16). Catalysed by acetyl-CoA acyltransferase: fadA, A458_13290.
- 3-Oxo-OPC4-CoA => (+)-7-Isojasmonic acid CoA. (+)-7-Isojasmonic acid CoA + Acetyl-CoA <=> CoA + 3-Oxo-OPC4-CoA (R07899, EC 2.3.1.16). Catalysed by acetyl-CoA acyltransferase: fadA, A458_13290.

Name of this pathway: alpha-Linolenic acid metabolism - Stutzerimonas stutzeri CCUG 29243
KEGG pathway psc00592
Class: Metabolism > Lipid metabolism
